Pathway: Streptomycin biosynthesis - Streptomyces viridifaciens
KEGG pathway svr00521
Organism: Streptomyces viridifaciens (Prokaryotes > Bacteria > Actinomycetota > Streptomyces)
Genes are placed on KEGG's reference pathway by orthology. The organism may not use every step.
Class: Metabolism > Biosynthesis of other secondary metabolites

Reactions
- dTDP-glucose => dTDP-4-oxo-6-deoxy-D-glucose. dTDP-glucose <=> dTDP-4-oxo-6-deoxy-D-glucose + H2O (R06513, EC 4.2.1.46). Catalysed by dTDP-glucose 4,6-dehydratase: rfbB (CP971_05425).
- dTDP-4-oxo-6-deoxy-D-glucose <=> dTDP-4-dehydro-beta-L-rhamnose (R06514, EC 5.1.3.13). Catalysed by dTDP-4-dehydrorhamnose 3,5-epimerase: CP971_03215.
- D-Glucose 1-phosphate <=> D-Glucose 6-phosphate (R08639, EC 5.4.2.2). Catalysed by phosphoglucomutase: CP971_00770.
- D-Glucose 6-phosphate <=> 1D-myo-Inositol 3-phosphate (R07324, EC 5.5.1.4). Catalysed by myo-inositol-1-phosphate synthase: CP971_16560.
- 1D-myo-Inositol 3-phosphate => myo-Inositol. 1D-myo-Inositol 3-phosphate + H2O <=> myo-Inositol + Orthophosphate (R01187, EC 3.1.3.25). Catalysed by myo-inositol-1(or 4)-monophosphatase: CP971_10290, CP971_23550.
- D-Glucose => D-Glucose 6-phosphate. ATP + D-Glucose <=> ADP + D-Glucose 6-phosphate (R00299, EC 2.7.1.2). Catalysed by glucokinase: CP971_03040, CP971_05785, CP971_14640, CP971_24460, CP971_29225.
